Protein homeostasis > proteolysis > metallopeptidase activities > M3-class metalloprotease
Hordeum vulgare, MapMan bin assignment (PLAZA 5.0)

Identifier: 19.4.5.1
Parent bin: Protein homeostasis > proteolysis > metallopeptidase activities

Genes assigned to this bin (3):
- Horvu_MOREX_3H01G550900
- Horvu_MOREX_6H01G605100
- Horvu_MOREX_7H01G611100
